AGORA2 Clostridium saudiense JCC: Beta-alanine metabolism
Organism: Clostridium saudiense JCC
4 reactions and 2 genes.

- 4-Aminobutanal + Water + Nicotinamide adenine dinucleotide => 4-Aminobutanoate + 2 proton + Nicotinamide adenine dinucleotide - reduced in the cytosol. Aminobutyraldehyde Dehydrogenase (EC 1.2.1.-, 1.2.1.19, 1.2.1.3), encoded by Clostridium_saudiense_JCC.RAST.CDS.2638.
- 4-Aminobutanal + Water + Nicotinamide adenine dinucleotide phosphate <=> 4-Aminobutanoate + 2 proton + Nicotinamide adenine dinucleotide phosphate - reduced in the cytosol. 4-Aminobutyraldehyde:nad[c]+ oxidoreductase (EC 1.2.1.3), encoded by Clostridium_saudiense_JCC.RAST.CDS.2638.
- L-aspartate + proton => beta-alanine + Carbon dioxide in the cytosol. Aspartate 1-Decarboxylase (EC 4.1.1.11, 4.1.1.15), encoded by Clostridium_saudiense_JCC.RAST.CDS.3381.
- beta-Aminopropion aldehyde + Water + Nicotinamide adenine dinucleotide => beta-alanine + 2 proton + Nicotinamide adenine dinucleotide - reduced in the cytosol. Beta-Aminopropion Aldehyde:NAD+ Oxidoreductase, encoded by Clostridium_saudiense_JCC.RAST.CDS.2638.